Valine, leucine and isoleucine biosynthesis - Rhodococcus pseudokoreensis
KEGG pathway rpsk00290
Organism: Rhodococcus pseudokoreensis (Prokaryotes > Bacteria > Actinomycetota > Rhodococcus)
Genes are placed on KEGG's reference pathway by orthology. The organism may not use every step.
Class: Metabolism > Amino acid metabolism

[Valine/isoleucine biosynthesis, pyruvate => valine / 2-oxobutanoate => isoleucine (module M00019, complete in this genome)]
1) Pyruvate => (S)-2-Acetolactate. (S)-2-Acetolactate + CO2 <=> 2 Pyruvate (R00226, EC 2.2.1.6). Catalysed by acetolactate synthase I/II/III large subunit: JWS13_08750, JWS13_20110, JWS13_20375, JWS13_23145, JWS13_23755, JWS13_29515, JWS13_39925, JWS13_43180; acetolactate synthase I/III small subunit: ilvN (JWS13_08745).
2) (S)-2-Acetolactate <=> 3-Hydroxy-3-methyl-2-oxobutanoic acid (R05071, EC 1.1.1.86). Catalysed by ketol-acid reductoisomerase: ilvC (JWS13_03990), ilvC (JWS13_08740).
3) 3-Hydroxy-3-methyl-2-oxobutanoic acid <=> (R)-2,3-Dihydroxy-3-methylbutanoate. (R)-2,3-Dihydroxy-3-methylbutanoate + NADP+ <=> 3-Hydroxy-3-methyl-2-oxobutanoic acid + NADPH + H+ (R04440, EC 1.1.1.86). Catalysed by ketol-acid reductoisomerase: ilvC.
* Alternative to steps 2-3: (S)-2-Acetolactate => (R)-2,3-Dihydroxy-3-methylbutanoate. (R)-2,3-Dihydroxy-3-methylbutanoate + NADP+ <=> (S)-2-Acetolactate + NADPH + H+ (R04439, EC 1.1.1.86). Catalysed by ketol-acid reductoisomerase: ilvC.
4) (R)-2,3-Dihydroxy-3-methylbutanoate => 3-Methyl-2-oxobutanoic acid. (R)-2,3-Dihydroxy-3-methylbutanoate <=> 3-Methyl-2-oxobutanoic acid + H2O (R04441, EC 4.2.1.9). Catalysed by dihydroxy-acid dehydratase: ilvD (JWS13_08760), ilvD (JWS13_16605).
5) 3-Methyl-2-oxobutanoic acid => L-Valine. L-Valine + 2-Oxoglutarate <=> 3-Methyl-2-oxobutanoic acid + L-Glutamate (R01214, EC 2.6.1.42). Catalysed by branched-chain amino acid aminotransferase: JWS13_20930, JWS13_40475.
6) New starting compound: 2-Oxobutanoate => (S)-2-Aceto-2-hydroxybutanoate. Pyruvate + 2-Oxobutanoate <=> (S)-2-Aceto-2-hydroxybutanoate + CO2 (R08648, EC 2.2.1.6). Catalysed by acetolactate synthase I/II/III large subunit: JWS13_08750, JWS13_20110, JWS13_20375, JWS13_23145, JWS13_23755, JWS13_29515, JWS13_39925, JWS13_43180; acetolactate synthase I/III small subunit: ilvN.
7) (S)-2-Aceto-2-hydroxybutanoate <=> (R)-3-Hydroxy-3-methyl-2-oxopentanoate (R05069, EC 1.1.1.86). Catalysed by ketol-acid reductoisomerase: ilvC.
8) (R)-3-Hydroxy-3-methyl-2-oxopentanoate <=> (R)-2,3-Dihydroxy-3-methylpentanoate. (R)-2,3-Dihydroxy-3-methylpentanoate + NADP+ <=> (R)-3-Hydroxy-3-methyl-2-oxopentanoate + NADPH + H+ (R05068, EC 1.1.1.86). Catalysed by ketol-acid reductoisomerase: ilvC.
9) (R)-2,3-Dihydroxy-3-methylpentanoate => (S)-3-Methyl-2-oxopentanoic acid. (R)-2,3-Dihydroxy-3-methylpentanoate <=> (S)-3-Methyl-2-oxopentanoic acid + H2O (R05070, EC 4.2.1.9). Catalysed by dihydroxy-acid dehydratase: ilvD.
10) (S)-3-Methyl-2-oxopentanoic acid => L-Isoleucine. L-Isoleucine + 2-Oxoglutarate <=> (S)-3-Methyl-2-oxopentanoic acid + L-Glutamate (R02199, EC 2.6.1.42). Catalysed by branched-chain amino acid aminotransferase: JWS13_20930, JWS13_40475.

[Leucine biosynthesis, 2-oxoisovalerate => 2-oxoisocaproate (module M00432, complete in this genome)]
1) 3-Methyl-2-oxobutanoic acid + Acetyl-CoA => alpha-Isopropylmalate. alpha-Isopropylmalate + CoA <=> Acetyl-CoA + 3-Methyl-2-oxobutanoic acid + H2O (R01213, EC 2.3.3.13). Catalysed by 2-isopropylmalate synthase: leuA (JWS13_21940).
2) alpha-Isopropylmalate <=> (2R,3S)-3-Isopropylmalate. alpha-Isopropylmalate <=> 2-Isopropylmaleate + H2O (R03968, EC 4.2.1.33). Catalysed by 3-isopropylmalate/(R)-2-methylmalate dehydratase large subunit: leuC (JWS13_08685); 3-isopropylmalate/(R)-2-methylmalate dehydratase small subunit: leuD (JWS13_08680). Then: (2R,3S)-3-Isopropylmalate <=> 2-Isopropylmaleate + H2O (R04001, EC 4.2.1.33). Catalysed by 3-isopropylmalate/(R)-2-methylmalate dehydratase large subunit: leuC; 3-isopropylmalate/(R)-2-methylmalate dehydratase small subunit: leuD.
3) (2R,3S)-3-Isopropylmalate => 4-Methyl-2-oxopentanoate. (2R,3S)-3-Isopropylmalate + NAD+ <=> (2S)-2-Isopropyl-3-oxosuccinate + NADH + H+ (R04426, EC 1.1.1.85). Catalysed by 3-isopropylmalate dehydrogenase: JWS13_08730, JWS13_41300. Then: 4-Methyl-2-oxopentanoate + CO2 <=> (2S)-2-Isopropyl-3-oxosuccinate (R01652). Non-enzymatic.

[Isoleucine biosynthesis, pyruvate => 2-oxobutanoate (module M00535, partly present)]
1) Pyruvate => (R)-2-Methylmalate. Reaction R07399. No gene is listed for this step.
2) (R)-2-Methylmalate => 2-Methylmaleate. (R)-2-Methylmalate <=> 2-Methylmaleate + H2O (R03896, EC 4.2.1.35). Catalysed by 3-isopropylmalate/(R)-2-methylmalate dehydratase large subunit: leuC; 3-isopropylmalate/(R)-2-methylmalate dehydratase small subunit: leuD.
3) 2-Methylmaleate => D-erythro-3-Methylmalate. 2-Methylmaleate + H2O <=> D-erythro-3-Methylmalate (R03898, EC 4.2.1.35). Catalysed by 3-isopropylmalate/(R)-2-methylmalate dehydratase large subunit: leuC; 3-isopropylmalate/(R)-2-methylmalate dehydratase small subunit: leuD.
4) D-erythro-3-Methylmalate => 2-Oxobutanoate. 2-Oxobutanoate + CO2 + NADH + H+ <=> D-erythro-3-Methylmalate + NAD+ (R00994, EC 1.1.1.85). Catalysed by 3-isopropylmalate dehydrogenase: JWS13_08730, JWS13_41300.

[Further reactions]
* L-Threonine => 2-Oxobutanoate. L-Threonine <=> 2-Oxobutanoate + Ammonia (R00996, EC 4.3.1.19). Catalysed by threonine dehydratase: JWS13_11950, ilvA (JWS13_30355), JWS13_35875, ilvA (JWS13_40885).
* 3-Methyl-2-oxobutanoic acid <=> L-Valine. L-Valine + Pyruvate <=> 3-Methyl-2-oxobutanoic acid + L-Alanine (R01215, EC 2.6.1.66). Catalysed by alanine-synthesizing transaminase: JWS13_14270.
* L-Leucine <=> 4-Methyl-2-oxopentanoate. L-Leucine + 2-Oxoglutarate <=> 4-Methyl-2-oxopentanoate + L-Glutamate (R01090, EC 2.6.1.42). Catalysed by branched-chain amino acid aminotransferase: JWS13_20930, JWS13_40475.

[Modules complete in this genome]
* Valine/isoleucine biosynthesis, pyruvate => valine / 2-oxobutanoate => isoleucine (M00019)
* Isoleucine biosynthesis, threonine => 2-oxobutanoate => isoleucine (M00570)
* Leucine biosynthesis, 2-oxoisovalerate => 2-oxoisocaproate (M00432)
